PlantSEED subsystem: Sinapate ester biosynthesis

Organism: Solanum lycopersicum. PlantSEED functional roles with their genes and reactions; genes were assigned by protein similarity to curated Arabidopsis enzymes.

Sinapoylglucose--sinapoylglucose O-sinapoyltransferase (EC 2.3.1.103)
  genes: Solyc12g088280.1.1
  2 1-O-Sinapoyl-beta-D-glucose <=> beta-D-Glucose + 1,2-Bis-O-sinapoyl-beta-D-glucoside

Class: Specialized metabolism

MetaCyc pathways covered: sinapate ester biosynthesis